Quinolate metabolism in Spizella passerina

Class: Secondary metabolite metabolism. Proteins placed by automatic annotation (unreviewed entries).

Member: aminocarboxymuconate-semialdehyde decarboxylase (EC 4.1.1.45). Genes: Acmsd (SPIPAS_R05373, A0A852JSQ0)
  (2Z,4Z)-2-amino-3-carboxymuconate 6-semialdehyde + H(+) = 2-aminomuconate 6-semialdehyde + CO2 [RHEA:16557]
